A KEGG organism pathway
Organism: Mycolicibacterium aichiense (Prokaryotes > Bacteria > Actinomycetota > Mycolicibacterium)
The steps and any description are KEGG's general ones. This genome's genes are matched to them by orthology.

[Reaction sequence 1]
(1) alpha-D-Glucose => alpha-D-Glucose 6-phosphate. ATP + alpha-D-Glucose <=> ADP + alpha-D-Glucose 6-phosphate (R01786, EC 2.7.1.2). Catalysed by glucokinase: MAIC_46230. Alternatively: Polyphosphate + alpha-D-Glucose <=> Polyphosphate + alpha-D-Glucose 6-phosphate (R02189, EC 2.7.1.63). Catalysed by polyphosphate glucokinase: MAIC_20760.
(2) alpha-D-Glucose 6-phosphate <=> D-Fructose 6-phosphate (R13199, EC 5.3.1.9). Catalysed by glucose-6-phosphate isomerase: pgi (MAIC_09340).
(3) D-Fructose 6-phosphate => D-Fructose 1,6-bisphosphate. ATP + D-Fructose 6-phosphate <=> ADP + D-Fructose 1,6-bisphosphate (R00756, EC 2.7.1.11). Catalysed by 6-phosphofructokinase 2: MAIC_21280; ATP-dependent phosphofructokinase / diphosphate-dependent phosphofructokinase: pfkA (MAIC_17550).
(4) D-Fructose 1,6-bisphosphate <=> Glycerone phosphate + D-Glyceraldehyde 3-phosphate (R01068, EC 4.1.2.13). Catalysed by fructose-bisphosphate aldolase, class I: MAIC_11470; fructose-bisphosphate aldolase, class II: MAIC_26560, fbaA (MAIC_50730).
(5) Glycerone phosphate <=> D-Glyceraldehyde 3-phosphate. D-Glyceraldehyde 3-phosphate <=> Glycerone phosphate (R01015, EC 5.3.1.1). Catalysed by triosephosphate isomerase (TIM): tpiA (MAIC_23950).
(6) D-Glyceraldehyde 3-phosphate <=> 3-Phospho-D-glyceroyl phosphate. D-Glyceraldehyde 3-phosphate + Orthophosphate + NAD+ <=> 3-Phospho-D-glyceroyl phosphate + NADH + H+ (R01061, EC 1.2.1.12). Catalysed by glyceraldehyde 3-phosphate dehydrogenase (phosphorylating): MAIC_23930.
(7) 3-Phospho-D-glyceroyl phosphate <=> 3-Phospho-D-glycerate. ATP + 3-Phospho-D-glycerate <=> ADP + 3-Phospho-D-glyceroyl phosphate (R01512, EC 2.7.2.3). Catalysed by phosphoglycerate kinase: pgk (MAIC_23940).
(8) 3-Phospho-D-glycerate <=> 2-Phospho-D-glycerate. 2-Phospho-D-glycerate <=> 3-Phospho-D-glycerate (R01518, EC 5.4.2.11). Catalysed by 2,3-bisphosphoglycerate-dependent phosphoglycerate mutase: gpmA (MAIC_48860).
(9) 2-Phospho-D-glycerate <=> Phosphoenolpyruvate. 2-Phospho-D-glycerate <=> Phosphoenolpyruvate + H2O (R00658, EC 4.2.1.11). Catalysed by enolase 1/2/3: eno (MAIC_10490).
(10) Phosphoenolpyruvate => Pyruvate. ATP + Pyruvate <=> ADP + Phosphoenolpyruvate (R00200, EC 2.7.1.40). Catalysed by pyruvate kinase: pyk (MAIC_32270), MAIC_32900.

[Reaction sequence 2]
(1) Oxaloacetate => Phosphoenolpyruvate. GTP + Oxaloacetate <=> GDP + Phosphoenolpyruvate + CO2 (R00431, EC 4.1.1.32). Catalysed by phosphoenolpyruvate carboxykinase (GTP): pckG (MAIC_53670). Alternatively: ITP + Oxaloacetate <=> IDP + Phosphoenolpyruvate + CO2 (R00726, EC 4.1.1.32). Catalysed by phosphoenolpyruvate carboxykinase (GTP): pckG.
(2) Phosphoenolpyruvate <=> 2-Phospho-D-glycerate. Reaction R00658 (eno), as in step 9 of reaction sequence 1.
(3) 2-Phospho-D-glycerate <=> 3-Phospho-D-glycerate. Reaction R01518 (gpmA), as in step 8 of reaction sequence 1.
(4) 3-Phospho-D-glycerate <=> 3-Phospho-D-glyceroyl phosphate. Reaction R01512 (pgk), as in step 7 of reaction sequence 1.
(5) 3-Phospho-D-glyceroyl phosphate <=> D-Glyceraldehyde 3-phosphate. Reaction R01061 (MAIC_23930), as in step 6 of reaction sequence 1.
(6) D-Glyceraldehyde 3-phosphate <=> Glycerone phosphate. Reaction R01015 (tpiA), as in step 5 of reaction sequence 1.
(7) Glycerone phosphate + D-Glyceraldehyde 3-phosphate <=> D-Fructose 1,6-bisphosphate. Reaction R01068 (MAIC_11470, MAIC_26560, fbaA), as in step 4 of reaction sequence 1.
(8) D-Fructose 1,6-bisphosphate => D-Fructose 6-phosphate. D-Fructose 1,6-bisphosphate + H2O <=> D-Fructose 6-phosphate + Orthophosphate (R00762, EC 3.1.3.11). Catalysed by fructose-1,6-bisphosphatase II: glpX (MAIC_43930).

[Reaction sequence 3]
(1) Pyruvate + Thiamin diphosphate => 2-(alpha-Hydroxyethyl)thiamine diphosphate. Pyruvate + Thiamin diphosphate <=> 2-(alpha-Hydroxyethyl)thiamine diphosphate + CO2 (R00014, EC 1.2.4.1). Catalysed by pyruvate dehydrogenase E1 component subunit alpha: pdhA (MAIC_51140); pyruvate dehydrogenase E1 component subunit beta: acoB (MAIC_51150); pyruvate dehydrogenase E1 component: aceE (MAIC_34170).
(2) 2-(alpha-Hydroxyethyl)thiamine diphosphate + Enzyme N6-(lipoyl)lysine <=> [Dihydrolipoyllysine-residue acetyltransferase] S-acetyldihydrolipoyllysine + Thiamin diphosphate (R03270, EC 1.2.4.1). Catalysed by pyruvate dehydrogenase E1 component subunit alpha: pdhA; pyruvate dehydrogenase E1 component subunit beta: acoB; pyruvate dehydrogenase E1 component: aceE.
(3) [Dihydrolipoyllysine-residue acetyltransferase] S-acetyldihydrolipoyllysine <=> Acetyl-CoA + Enzyme N6-(dihydrolipoyl)lysine. Acetyl-CoA + Enzyme N6-(dihydrolipoyl)lysine <=> CoA + [Dihydrolipoyllysine-residue acetyltransferase] S-acetyldihydrolipoyllysine (R02569, EC 2.3.1.12). Catalysed by pyruvate dehydrogenase E2 component (dihydrolipoyllysine-residue acetyltransferase): MAIC_51160, MAIC_33600.
  Alternative to steps 1-3: Pyruvate => Acetyl-CoA. Pyruvate + CoA + NAD+ <=> Acetyl-CoA + CO2 + NADH + H+ (R00209, EC 1.2.1.104). Catalysed by pyruvate dehydrogenase E1 component subunit alpha: pdhA; pyruvate dehydrogenase E1 component subunit beta: acoB; pyruvate dehydrogenase E1 component: aceE; dihydrolipoyl dehydrogenase: lpdA (MAIC_49170); pyruvate dehydrogenase E2 component (dihydrolipoyllysine-residue acetyltransferase): MAIC_51160, MAIC_33600. Alternatively: 2 Reduced ferredoxin + Acetyl-CoA + CO2 + 2 H+ <=> 2 Oxidized ferredoxin + Pyruvate + CoA (R01196, EC 1.2.7.11). Catalysed by 2-oxoglutarate/2-oxoacid ferredoxin oxidoreductase subunit alpha: MAIC_36090; 2-oxoglutarate/2-oxoacid ferredoxin oxidoreductase subunit beta: korB (MAIC_36080).
(4) Enzyme N6-(dihydrolipoyl)lysine <=> Enzyme N6-(lipoyl)lysine. Enzyme N6-(dihydrolipoyl)lysine + NAD+ <=> Enzyme N6-(lipoyl)lysine + NADH + H+ (R07618, EC 1.8.1.4). Catalysed by dihydrolipoyl dehydrogenase: lpdA.

[Further reactions]
  alpha-D-Glucose <=> beta-D-Glucose (R01602, EC 5.1.3.3). Catalysed by aldose 1-epimerase: MAIC_51180.
  beta-D-Glucose => beta-D-Glucose 6-phosphate. ATP + beta-D-Glucose <=> ADP + beta-D-Glucose 6-phosphate (R01600, EC 2.7.1.2). Catalysed by glucokinase: MAIC_46230.
  beta-D-Glucose => beta-D-Glucose 6-phosphate. Polyphosphate + beta-D-Glucose <=> Polyphosphate + beta-D-Glucose 6-phosphate (R02187, EC 2.7.1.63). Catalysed by polyphosphate glucokinase: MAIC_20760.
  alpha-D-Glucose 6-phosphate <=> beta-D-Glucose 6-phosphate (R02739, EC 5.3.1.9). Catalysed by glucose-6-phosphate isomerase: pgi.
  alpha-D-Glucose 6-phosphate <=> beta-D-Fructose 6-phosphate (R02740, EC 5.3.1.9). Catalysed by glucose-6-phosphate isomerase: pgi.
  D-Fructose 6-phosphate <=> D-Fructose 1,6-bisphosphate. Diphosphate + D-Fructose 6-phosphate <=> Orthophosphate + D-Fructose 1,6-bisphosphate (R00764, EC 2.7.1.90). Catalysed by ATP-dependent phosphofructokinase / diphosphate-dependent phosphofructokinase: pfkA.
  Pyruvate <=> Phosphoenolpyruvate. ATP + Pyruvate + H2O <=> AMP + Phosphoenolpyruvate + Orthophosphate (R00199, EC 2.7.9.2). Catalysed by pyruvate, water dikinase: MAIC_16220.
  Acetyl-CoA => Acetate. ATP + Acetate + CoA <=> ADP + Acetyl-CoA + Orthophosphate (R00229, EC 6.2.1.13). Catalysed by acetate---CoA ligase (ADP-forming): MAIC_44460.
  Acetate => Acetyl-CoA. ATP + Acetate + CoA <=> AMP + Diphosphate + Acetyl-CoA (R00235, EC 6.2.1.1). Catalysed by acetyl-CoA synthetase: MAIC_04190, acsA (MAIC_51130).
  Acetaldehyde <=> Acetate. Acetaldehyde + NAD+ + H2O <=> Acetate + NADH + H+ (R00710, EC 1.2.1.3). Catalysed by aldehyde dehydrogenase (NAD+): MAIC_06520, MAIC_07790, MAIC_10120, MAIC_29280, MAIC_30340, MAIC_34040, MAIC_38330, MAIC_41100, MAIC_53250, MAIC_54670.
  Acetaldehyde <=> Acetate. Acetaldehyde + NADP+ + H2O <=> Acetate + NADPH + H+ (R00711, EC 1.2.1.-). Catalysed by aldehyde dehydrogenase: MAIC_10880, MAIC_49210.
  (S)-Lactate <=> Pyruvate. (S)-Lactate + NAD+ <=> Pyruvate + NADH + H+ (R00703, EC 1.1.1.27). Catalysed by L-lactate dehydrogenase: ldh (MAIC_54120).
  Ethanol <=> Acetaldehyde. Ethanol + NADP+ <=> Acetaldehyde + NADPH + H+ (R00746, EC 1.1.1.2). Catalysed by alcohol dehydrogenase (NADP+): adhC2 (MAIC_17060).
  Ethanol <=> Acetaldehyde. Ethanol + NAD+ <=> Acetaldehyde + NADH + H+ (R00754, EC 1.1.1.1). Catalysed by alcohol dehydrogenase: MAIC_51860; S-(hydroxymethyl)glutathione dehydrogenase / alcohol dehydrogenase: MAIC_06450; alcohol dehydrogenase, propanol-preferring: MAIC_10890, adhA (MAIC_29340), MAIC_42020.
  D-Glucose 1-phosphate <=> alpha-D-Glucose 6-phosphate (R00959, EC 5.4.2.2). Catalysed by phosphoglucomutase: pgm (MAIC_15960).
  D-Glucose => alpha-D-Glucose 6-phosphate. Protein N(pi)-phospho-L-histidine + D-Glucose <=> Protein histidine + alpha-D-Glucose 6-phosphate (R02738, EC 2.7.1.199). Catalysed by sugar PTS system EIIA component: MAIC_01200.
  Salicin => Salicin 6-phosphate. Protein N(pi)-phospho-L-histidine + Salicin <=> Protein histidine + Salicin 6-phosphate (R04394, EC 2.7.1.-). Catalysed by sugar PTS system EIIA component: MAIC_01200.
  Arbutin => Arbutin 6-phosphate. Protein N(pi)-phospho-L-histidine + Arbutin <=> Protein histidine + Arbutin 6-phosphate (R05132, EC 2.7.1.-). Catalysed by sugar PTS system EIIA component: MAIC_01200.

[Compounds on the reference map, across all species]
Pyruvate; Acetyl-CoA; D-Glucose; Acetate; Oxaloacetate; Thiamin diphosphate; Phosphoenolpyruvate; Acetaldehyde; D-Fructose 6-phosphate; D-Glucose 1-phosphate; Glycerone phosphate; D-Glyceraldehyde 3-phosphate; (S)-Lactate; 3-Phospho-D-glycerate; beta-D-Glucose; 3-Phospho-D-glyceroyl phosphate; alpha-D-Glucose; D-Fructose 1,6-bisphosphate; Ethanol; 2-Phospho-D-glycerate; alpha-D-Glucose 6-phosphate; 2,3-Bisphospho-D-glycerate; beta-D-Glucose 6-phosphate; Salicin; 2-(alpha-Hydroxyethyl)thiamine diphosphate; Arbutin; Arbutin 6-phosphate; Salicin 6-phosphate; Enzyme N6-(lipoyl)lysine; Enzyme N6-(dihydrolipoyl)lysine; [Dihydrolipoyllysine-residue acetyltransferase] S-acetyldihydrolipoyllysine

The pathway described above: Glycolysis / Gluconeogenesis - Mycolicibacterium aichiense
KEGG pathway maic00010
Class: Metabolism > Carbohydrate metabolism

Glycolysis is the process of converting glucose into pyruvate and generating small amounts of ATP (energy) and NADH (reducing power). It is a central pathway that produces important precursor metabolites: six-carbon compounds of glucose-6P and fructose-6P and three-carbon compounds of glycerone-P, glyceraldehyde-3P, glycerate-3P, phosphoenolpyruvate, and pyruvate. Acetyl-CoA, another important precursor metabolite, is produced by oxidative decarboxylation of pyruvate. When the enzyme genes of this pathway are examined in completely sequenced genomes, the reaction steps of three-carbon compounds from glycerone-P to pyruvate form a conserved core module, which is found in almost all organisms and which sometimes contains operon structures in bacterial genomes. Gluconeogenesis is a synthesis pathway of glucose from noncarbohydrate precursors. It is essentially a reversal of glycolysis with minor variations of alternative paths.

[Modules complete in this genome]
  Glycolysis, core module involving three-carbon compounds (M00002)
  Gluconeogenesis, oxaloacetate => fructose-6P (M00003)
  Glycolysis (Embden-Meyerhof pathway), glucose => pyruvate (M00001)
  Pyruvate oxidation, pyruvate => acetyl-CoA (M00307)

[Related pathways]
  Citrate cycle (TCA cycle); Pentose phosphate pathway; Starch and sucrose metabolism; Pyruvate metabolism; Propanoate metabolism; Carbon fixation by Calvin cycle
